Isopentenyl diphosphate biosynthesis via mevalonate pathway in Haloarcula limicola

Class: Isoprenoid biosynthesis. Proteins placed by automatic annotation (unreviewed entries).

Sub-pathway: isopentenyl diphosphate from (R)-mevalonate
Step 1 of 3: mevalonate kinase (EC 2.7.1.36). Genes: mvk (KTS45_00350, A0A8J7Y7D8)
  (R)-mevalonate + ATP = (R)-5-phosphomevalonate + ADP + H(+) [RHEA:17065]
